Organism: Dictyocaulus viviparus. Proteins placed by automatic annotation (unreviewed entries).

Member: purine-nucleoside phosphorylase (EC 2.4.2.1). Genes: DICVIV_04640 (A0A0D8XXJ9)
  guanosine + phosphate = alpha-D-ribose 1-phosphate + guanine [RHEA:13233]
  inosine + phosphate = alpha-D-ribose 1-phosphate + hypoxanthine [RHEA:27646]
  2'-deoxyguanosine + phosphate = 2-deoxy-alpha-D-ribose 1-phosphate + guanine [RHEA:27738]
  2'-deoxyinosine + phosphate = 2-deoxy-alpha-D-ribose 1-phosphate + hypoxanthine [RHEA:27750]

Pathway: purine nucleoside salvage (purine metabolism) in Dictyocaulus viviparus.
